amino acid metabolism > synthesis > central amino acid metabolism > aspartate > aspartate aminotransferase
Chlamydomonas reinhardtii, MapMan bin assignment (MapMan 3, JGI v5.5)

Identifier: 13.1.1.2.1
Parent bin: amino acid metabolism > synthesis > central amino acid metabolism > aspartate

Genes assigned to this bin (4):
- CHLRE_02g097900v5 (uncharacterized protein)
- CHLRE_02g147302v5 (uncharacterized protein)
- CHLRE_06g257950v5 (uncharacterized protein)
- CHLRE_09g387726v5 (uncharacterized protein)
